Protein lipoylation via endogenous pathway in Tuber melanosporum Mel28

Class: Protein modification. Proteins placed by automatic annotation (unreviewed entries).

Sub-pathway: protein N(6)-(lipoyl)lysine from octanoyl-[acyl-carrier-protein]
Step 1 of 2: lipoyl(octanoyl) transferase (EC 2.3.1.181). Genes: GSTUM_00000727001 (D5GCM3)
  octanoyl-[ACP] + L-lysyl-[protein] = N(6)-octanoyl-L-lysyl-[protein] + holo-[ACP] + H(+) [RHEA:17665]
Step 2 of 2: lipoyl synthase (EC 2.8.1.8). Genes: GSTUM_00002750001 (D5G801)
  [[Fe-S] cluster scaffold protein carrying a second [4Fe-4S](2+) cluster] + N(6)-octanoyl-L-lysyl-[protein] + 2 oxidized [2Fe-2S]-[ferredoxin] + 2 S-adenosyl-L-methionine + 4 H(+) = [[Fe-S] cluster scaffold protein] + N(6)-[(R)-dihydrolipoyl]-L-lysyl-[protein] + 4 Fe(3+) + 2 hydrogen sulfide + 2 5'-deoxyadenosine + 2 L-methionine + 2 reduced [2Fe-2S]-[ferredoxin] [RHEA:16585]
